L-homocysteine biosynthesis in Paramylibacter kogurei

Class: Amino-acid biosynthesis. Proteins placed by automatic annotation (unreviewed entries).

Sub-pathway: L-homocysteine from S-adenosyl-L-homocysteine
Step 1 of 1: adenosylhomocysteinase (EC 3.13.2.1). Genes: ahcY (BFP76_11420, A0A2G5KAF5)
  S-adenosyl-L-homocysteine + H2O = L-homocysteine + adenosine [RHEA:21708]
